Organism: Setaria viridis
Source: MapMan bin assignment (PLAZA 5.0)

Genes assigned to this bin (4):
- LOC117846026 (pyruvate decarboxylase 2)
- LOC117858936 (pyruvate decarboxylase 1)
- LOC117847998 (pyruvate decarboxylase 1)
- LOC117836049 (pyruvate decarboxylase 2)

MapMan bin: Carbohydrate metabolism > fermentation > acetic acid biosynthesis > pyruvate decarboxylase (PDC)
Identifier: 3.11.1.1
Parent bin: Carbohydrate metabolism > fermentation > acetic acid biosynthesis
